Carbohydrate-active enzymes of one genome, by CAZy family (locus or protein name [GenBank protein]).
Glycoside Hydrolases (GH) in 23 proteins; GlycosylTransferases (GT) in 52 proteins; Carbohydrate Esterases (CE) in 12 proteins; Carbohydrate-Binding Modules (CBM) in 11 proteins

GH3 (1): IJ22_39640 [ALS24276.1]
GH4 (1): IJ22_46670 [ALS24929.1]
GH13 (1): IJ22_00200 [ALS20412.1]
GH15 (2): IJ22_37240 [ALS24062.1]; IJ22_09460 [ALS21328.1]
GH18 (2): IJ22_21550 [ALS22529.1]; IJ22_34800 [ALS23818.1]
GH23 (3): IJ22_05040 [ALS20892.1]; IJ22_18160 [ALS22190.1]; IJ22_09480 [ALS21330.1]
GH26 (1): IJ22_09190 [ALS21301.1]
GH31 (1): IJ22_49680 [ALS25230.1]
GH65 (1): IJ22_47020 [ALS24964.1]
GH105 (2): IJ22_08230 [ALS21205.1]; IJ22_08460 [ALS21228.1]
GH130 (1): IJ22_49000 [ALS25162.1]
GH176 (1): IJ22_00190 [ALS20411.1]
GHnc (2): IJ22_34360 [ALS23797.1]; neuraminidase [ALS21221.1]
GT2 (16): IJ22_35500 [ALS23888.1]; IJ22_14930 [ALS21869.1]; IJ22_41800 [ALS24476.1]; IJ22_14710 [ALS21847.1]; IJ22_14920 (fragment) [ALS21868.1]; IJ22_15280 [ALS21904.1]; IJ22_24030 [ALS22776.1]; IJ22_14940 [ALS21870.1]; IJ22_14910 [ALS21867.1]; IJ22_37390 [ALS24077.1]; IJ22_14880 [ALS21864.1]; IJ22_15290 [ALS21905.1]; IJ22_33880 [ALS23749.1]; IJ22_15340 [ALS21910.1]; IJ22_03330 [ALS20722.1]; IJ22_39560 [ALS24268.1]
GT4 (19): IJ22_15230 [ALS21899.1]; IJ22_38290 [ALS24160.1]; IJ22_03320 [ALS20721.1]; IJ22_15310 [ALS21907.1]; IJ22_15190 [ALS21895.1]; IJ22_38300 [ALS24161.1]; IJ22_43830 (fragment) [ALS24669.1]; IJ22_22670 [ALS22641.1]; IJ22_48970 [ALS25159.1]; IJ22_15440 [ALS21920.1]; IJ22_39990 [ALS24311.1]; IJ22_39860 [ALS24298.1]; IJ22_15330 [ALS21909.1]; IJ22_41790 [ALS24475.1]; IJ22_06680 [ALS21053.1]; IJ22_14900 [ALS21866.1]; IJ22_33780 [ALS23739.1]; IJ22_03290 [ALS20718.1]; IJ22_15200 [ALS21896.1]
GT4+GT4 (1): IJ22_03310 [ALS20720.1]
GT5 (1): IJ22_22330 [ALS22607.1]
GT26 (1): IJ22_42030 [ALS24499.1]
GT28 (4): IJ22_37410 [ALS24079.1]; IJ22_39630 [ALS24275.1]; IJ22_19840 [ALS22358.1]; IJ22_09870 [ALS21369.1]
GT35 (1): IJ22_01090 [ALS20501.1]
GT51 (4): IJ22_21360 [ALS22510.1]; IJ22_11480 [ALS21524.1]; IJ22_44600 [ALS24746.1]; IJ22_44300 [ALS24716.1]
GT84+GH189+GH94 (1): IJ22_19890 [ALS22363.1]
GT119 (3): IJ22_11580 [ALS21534.1]; IJ22_09860 [ALS21368.1]; IJ22_28670 [ALS23240.1]
GT133 (1): IJ22_38320 [ALS24163.1]
CE4 (9): IJ22_46230 [ALS24900.1]; IJ22_13100 [ALS21686.1]; IJ22_05260 [ALS20913.1]; IJ22_44010 [ALS24687.1]; IJ22_50500 [ALS25309.1]; IJ22_33500 [ALS23711.1]; IJ22_38600 [ALS24191.1]; IJ22_23430 (fragment) [ALS22716.1]; IJ22_34520 [ALS23813.1]
CE9 (2): IJ22_49040 [ALS25166.1]; IJ22_04220 [ALS20811.1]
CE14 (1): IJ22_22680 [ALS22642.1]
CBM48+GH13 (1): IJ22_22360 [ALS22610.1]
CBM50 (6): IJ22_21160 [ALS22490.1]; IJ22_43190 [ALS24605.1]; IJ22_31860 [ALS23556.1]; IJ22_00870 [ALS20479.1]; IJ22_29240 [ALS23297.1]; IJ22_22460 [ALS22620.1]
CBM50+CBM50 (1): IJ22_28480 [ALS23221.1]
CBM50+CBM50+GH18 (1): IJ22_39900 [ALS24302.1]
CBM54 (1): IJ22_51550 [ALS25414.1]
CBM96 (1): IJ22_19550 [ALS22329.1]

Name of this entry: Paenibacillus naphthalenovorans 32O-Y.